O-Antigen nucleotide sugar biosynthesis - Auricularia subglabra
KEGG pathway adl00541
Organism: Auricularia subglabra (Eukaryotes > Fungi > Basidiomycetes > Agaricomycetes)
Genes are placed on KEGG's reference pathway by orthology. The organism may not use every step.
Class: Metabolism > Glycan biosynthesis and metabolism

Reactions
  UDP-glucose => UDP-glucuronate. UDP-glucose + H2O + 2 NAD+ <=> UDP-glucuronate + 2 NADH + 2 H+ (R00286, EC 1.1.1.22). Catalysed by UDPglucose 6-dehydrogenase: AURDEDRAFT_111535.
  GDP-mannose => GDP-4-dehydro-6-deoxy-D-mannose. GDP-mannose <=> GDP-4-dehydro-6-deoxy-D-mannose + H2O (R00888, EC 4.2.1.47). Catalysed by GDPmannose 4,6-dehydratase: AURDEDRAFT_111547.
  D-Mannose 1-phosphate <=> GDP-mannose. GTP + D-Mannose 1-phosphate <=> Diphosphate + GDP-mannose (R00885, EC 2.7.7.13). Catalysed by mannose-1-phosphate guanylyltransferase: AURDEDRAFT_111588.
  Ferricytochrome b5 => Ferrocytochrome b5. NADH + 2 Ferricytochrome b5 <=> NAD+ + 2 Ferrocytochrome b5 + H+ (R00100, EC 1.6.2.2). Catalysed by cytochrome-b5 reductase: AURDEDRAFT_181121, AURDEDRAFT_55627.
  D-Glucose 1-phosphate <=> UDP-glucose. UTP + D-Glucose 1-phosphate <=> Diphosphate + UDP-glucose (R00289, EC 2.7.7.9). Catalysed by UTP--glucose-1-phosphate uridylyltransferase: AURDEDRAFT_116771, AURDEDRAFT_131801.
  N-Acetyl-alpha-D-glucosamine 1-phosphate => UDP-N-acetyl-alpha-D-glucosamine. UTP + N-Acetyl-alpha-D-glucosamine 1-phosphate <=> Diphosphate + UDP-N-acetyl-alpha-D-glucosamine (R00416, EC 2.7.7.23). Catalysed by UDP-N-acetylglucosamine/UDP-N-acetylgalactosamine diphosphorylase: AURDEDRAFT_79457.
